Glycolysis in Turicimonas muris YL45

Genome GCF_016696765.1 (Betaproteobacteria); 7 of 18 orthologous groups present.

- Pgi, Glucose-6-phosphate isomerase (COG0166; EC 5.3.1.9): I5Q81_RS04750 (WP_084081521.1, 487 aa)
- Fba, Fructose bisphosphate aldolase, class II (COG0191; EC 4.1.2.13): I5Q81_RS10160 (WP_066590891.1, 355 aa)
- TpiA, Triosephosphate isomerase (COG0149; EC 5.3.1.1): I5Q81_RS00010 (WP_066592111.1, 256 aa)
- GapA, Glyceraldehyde-3-phosphate dehydrogenase (COG0057; EC 1.2.1.12): I5Q81_RS03645 (WP_066593740.1, 337 aa)
- Pgk, 3-phosphoglycerate kinase (COG0126; EC 2.7.2.3): I5Q81_RS03640 (WP_066593738.1, 402 aa)
- GpmA, Phosphoglycerate mutase, BPG-dependent (COG0588; EC 5.4.2.11): I5Q81_RS05405 (WP_066594317.1, 249 aa)
- Eno, Enolase (COG0148; EC 4.2.1.11): I5Q81_RS12435 (WP_066591707.1, 428 aa)
Not found in this genome: Glk (COG0837), Hxk (COG5026), OxdD (COG2140), PfkA (COG0205), RbsK (COG0524), Pfk2 (COG4809), Fba1 (COG3588), FbaB (COG1830), GpmI (COG0696), ApgM (COG3635), PykF (COG0469)
